Organism: Schizosaccharomyces pombe

Inferred computationally, by protein orthology, from the curated human pathway; names of forms and residue numbers follow that pathway's proteins.

Steps (the source gives no order; links and order are inferred where one step's product is used by another):

1. PXLP-K314-GPT transaminates PYR to form L-Ala
Inputs: L-Glu + PYR
Outputs: L-Ala + 2OG
Compartment: cytosol
Catalyst: PXLP-K314-GPT dimer, L-alanine:2-oxoglutarate transaminase activity (EC 2.6.1.2)
Where:
  L-Glu = L-glutamate(1-)
  PYR = pyruvate
  L-Ala = L-alanine zwitterion
  2OG = 2-oxoglutarate(2-)
  PXLP-K314-GPT dimer = complex of 2 PXLP-K314-GPT (alt1)
  PXLP-K314-GPT (alt1): with N6-pyridoxal phosphate-L-lysine at 314
References, PMID: 9119391, 11863375, 1931970
Leads to: step 2

2. PXLP-K314-GPT transaminates L-Ala to form PYR
Inputs: L-Ala + 2OG
Outputs: L-Glu + PYR
Compartment: cytosol
Catalyst: PXLP-K314-GPT dimer, L-alanine:2-oxoglutarate transaminase activity (EC 2.6.1.2)
References, PMID: 9119391, 11863375, 1931970
Leads to: step 1
Leads on, in another pathway, to: VDAC1 transports PYR from cytosol to mitochondrial intermembrane space

3. PXLP-K341-GPT2 transaminates L-Ala to form PYR
Inputs: L-Ala + 2OG
Outputs: Glu + PYR
Compartment: mitochondrial matrix
Catalyst: PXLP-K341-GPT2 dimer, L-alanine:2-oxoglutarate transaminase activity (EC 2.6.1.2)
Where:
  Glu = L-glutamate(1-)
  PXLP-K341-GPT2 dimer = complex of 2 PXLP-K341-GPT2-1 (alt1)
  PXLP-K341-GPT2-1 (alt1): with N6-pyridoxal phosphate-L-lysine at 341
References, PMID: 19360321, 11863375
Leads to: step 4

4. PXLP-K341-GPT2 transaminates PYR to form L-Ala
Inputs: Glu + PYR
Outputs: L-Ala + 2OG
Compartment: mitochondrial matrix
Catalyst: PXLP-K341-GPT2 dimer, L-alanine:2-oxoglutarate transaminase activity (EC 2.6.1.2)
References, PMID: 19360321, 11863375
Leads to: step 3

Participating genes (1): alt1

These steps make up the pathway: Alanine metabolism
Reactome R-SPO-8964540; GO: obsolete L-alanine metabolic process (GO:0042851)

Parent pathway: Amino acid and derivative metabolism

References, PMID: 1094924, 371355